Pathway: Porphyrin metabolism - Candidatus Hydrogenisulfobacillus filiaventi
KEGG pathway hfv00860
Organism: Candidatus Hydrogenisulfobacillus filiaventi (Prokaryotes > Bacteria > Clostridia > Hydrogenisulfobacillus)
Genes are placed on KEGG's reference pathway by orthology. The organism may not use every step.
Class: Metabolism > Metabolism of cofactors and vitamins

Porphyrins are a group of chemical compounds with the backbone ring structure consisting of four linked pyrrole units. Metal complexes of porphyrins, as well as those of corrinoids with the one-carbon shorter ring structure, play important biological roles. They include iron-containing heme, magnesium-containing chlorophyll, nickel-containing coenzyme F430 and cobalt-containing cobamide (such as vitamin B12 coenzyme) as shown in this map.

Heme biosynthesis, bacteria, glutamyl-tRNA => coproporphyrin III => heme (module M00926, complete in this genome):
Step 1: L-Glutamyl-tRNA(Glu) => (S)-4-Amino-5-oxopentanoate. L-Glutamyl-tRNA(Glu) + NADPH + H+ <=> (S)-4-Amino-5-oxopentanoate + tRNA(Glu) + NADP+ (R04109, EC 1.2.1.70). Catalysed by glutamyl-tRNA reductase: hemA (R50_0852).
Step 2: (S)-4-Amino-5-oxopentanoate => 5-Aminolevulinate. 5-Aminolevulinate <=> (S)-4-Amino-5-oxopentanoate (R02272, EC 5.4.3.8). Catalysed by glutamate-1-semialdehyde 2,1-aminomutase: hemL (R50_2288), hemL (R50_2619).
Step 3: 5-Aminolevulinate => Porphobilinogen. 2 5-Aminolevulinate <=> Porphobilinogen + 2 H2O (R00036, EC 4.2.1.24). Catalysed by porphobilinogen synthase: hemB (R50_0856).
Step 4: Porphobilinogen => Hydroxymethylbilane. 4 Porphobilinogen + H2O <=> Hydroxymethylbilane + 4 Ammonia (R00084, EC 2.5.1.61). Catalysed by hydroxymethylbilane synthase: hemC (R50_0854).
Step 5: Hydroxymethylbilane => Uroporphyrinogen III. Hydroxymethylbilane <=> Uroporphyrinogen III + H2O (R03165, EC 4.2.1.75). Catalysed by uroporphyrinogen III methyltransferase / synthase: R50_0855.
Step 6: Uroporphyrinogen III => Coproporphyrinogen III. Uroporphyrinogen III <=> Coproporphyrinogen III + 4 CO2 (R03197, EC 4.1.1.37). Catalysed by uroporphyrinogen decarboxylase: hemE (R50_0093).
Step 7: Coproporphyrinogen III => Coproporphyrin III. Coproporphyrinogen III + 3 Oxygen <=> Coproporphyrin III + 3 Hydrogen peroxide (R04178, EC 1.3.3.15). Catalysed by protoporphyrinogen/coproporphyrinogen III oxidase: R50_0091.
Step 8: Coproporphyrin III => Fe-coproporphyrin III. Fe-coproporphyrin III + 2 H+ <=> Coproporphyrin III + Fe2+ (R11329, EC 4.99.1.9). Catalysed by protoporphyrin/coproporphyrin ferrochelatase: hemH (R50_0092).
Step 9: Fe-coproporphyrin III => Heme. Fe-coproporphyrin III + 2 Hydrogen peroxide <=> Heme + 2 CO2 + 4 H2O (R11522, EC 1.3.98.5). Catalysed by hydrogen peroxide-dependent heme synthase: R50_1549.

Heme biosynthesis, plants and bacteria, glutamate => heme (module M00121, partly present):
Step 1: L-Glutamate => L-Glutamyl-tRNA(Glu). tRNA(Glu) + L-Glutamate + ATP <=> L-Glutamyl-tRNA(Glu) + Diphosphate + AMP (R05578, EC 6.1.1.17). Catalysed by glutamyl-tRNA synthetase: gltX (R50_2670).
Step 2: L-Glutamyl-tRNA(Glu) => (S)-4-Amino-5-oxopentanoate. Reaction R04109 (hemA), as in step 1 of module M00926.
Step 3: (S)-4-Amino-5-oxopentanoate => 5-Aminolevulinate. Reaction R02272 (hemL), as in step 2 of module M00926.
Step 4: 5-Aminolevulinate => Porphobilinogen. Reaction R00036 (hemB), as in step 3 of module M00926.
Step 5: Porphobilinogen => Hydroxymethylbilane. Reaction R00084 (hemC), as in step 4 of module M00926.
Step 6: Hydroxymethylbilane => Uroporphyrinogen III. Reaction R03165 (R50_0855), as in step 5 of module M00926.
Step 7: Uroporphyrinogen III => Coproporphyrinogen III. Reaction R03197 (hemE), as in step 6 of module M00926.
Step 8: Coproporphyrinogen III => Protoporphyrinogen IX. Reaction R03220 or R06895. No gene is listed for this step.
Step 9: Protoporphyrinogen IX => Protoporphyrin. Protoporphyrinogen IX + 3 Oxygen <=> Protoporphyrin + 3 Hydrogen peroxide (R03222, EC 1.3.3.4). Catalysed by protoporphyrinogen/coproporphyrinogen III oxidase: R50_0091.
Step 10: Protoporphyrin => Heme. Protoporphyrin + Fe2+ <=> Heme + 2 H+ (R00310, EC 4.98.1.1). Catalysed by protoporphyrin/coproporphyrin ferrochelatase: hemH.

Further reactions:
* Uroporphyrinogen III => Precorrin 2. 2 S-Adenosyl-L-methionine + Uroporphyrinogen III <=> 2 S-Adenosyl-L-homocysteine + Precorrin 2 (R03194, EC 2.1.1.107). Catalysed by uroporphyrinogen III methyltransferase / synthase: R50_0855.
* Fe-coproporphyrin III => Heme. Fe-coproporphyrin III + 2 S-Adenosyl-L-methionine <=> Heme + 2 CO2 + 2 5'-Deoxyadenosine + 2 L-Methionine (R12002, EC 1.3.98.6). Catalysed by AdoMet-dependent heme synthase: R50_0154.
* Uroporphyrinogen I => Coproporphyrinogen I. Uroporphyrinogen I <=> Coproporphyrinogen I + 4 CO2 (R04972, EC 4.1.1.37). Catalysed by uroporphyrinogen decarboxylase: hemE.
* Heme => Heme O. Heme + H2O + trans,trans-Farnesyl diphosphate <=> Heme O + Diphosphate (R07411, EC 2.5.1.141). Catalysed by heme o synthase: ctaB (R50_1635).
* Heme O => Heme A. Heme O + H2O + 2 Acceptor <=> Heme A + 2 Reduced acceptor (R07412, EC 1.17.99.9). Catalysed by heme a synthase: R50_1633.

Modules complete in this genome:
* Heme biosynthesis, bacteria, glutamyl-tRNA => coproporphyrin III => heme (M00926)
